Organism: Erwinia tasmaniensis Et1/99. Proteins placed by automatic annotation (unreviewed entries).

Sub-pathway: 2-oxobutanoate from L-threonine
Step 1 of 1: threonine ammonia-lyase (EC 4.3.1.19). Genes: ilvA (ETA_01880, B2VI73)
  L-threonine = 2-oxobutanoate + NH4(+) [RHEA:22108]

Sub-pathway: L-isoleucine from 2-oxobutanoate
Step 1 of 4: acetolactate synthase (EC 2.2.1.6). Genes: ilvI (ETA_07430, B2VDA8), ilvH (ETA_07440, B2VDA9), ilvG (ETA_01840, B2VI69)
  2 pyruvate + H(+) = (2S)-2-acetolactate + CO2 [RHEA:25249]
Step 4 of 4: branched-chain-amino-acid transaminase (EC 2.6.1.42). Genes: ilvE (ETA_01860, B2VI71)
  L-leucine + 2-oxoglutarate = 4-methyl-2-oxopentanoate + L-glutamate [RHEA:18321]
  L-isoleucine + 2-oxoglutarate = (S)-3-methyl-2-oxopentanoate + L-glutamate [RHEA:24801]
  L-valine + 2-oxoglutarate = 3-methyl-2-oxobutanoate + L-glutamate [RHEA:24813]

Pathway: L-isoleucine biosynthesis (amino-acid biosynthesis) in Erwinia tasmaniensis Et1/99.
